Na+-translocating NADH dehydrogenase in Indioceanicola profundi SCSIO 08040

Genome GCF_003568845.1 (Alphaproteobacteria); 1 of 7 orthologous groups present.

- NqrF, Na+-transporting NADH:ubiquinone oxidoreductase, subunit NqrF (COG2871; EC 7.2.1.1): DOL89_RS08830 (WP_119678812.1, 328 aa), DOL89_RS18285 (WP_119680807.1, 615 aa), DOL89_RS24195 (WP_119681920.1, 613 aa), DOL89_RS24690 (WP_318658558.1, 329 aa)
  a ubiquinone + n Na(+)(in) + NADH + H(+) = a ubiquinol + n Na(+)(out) + NAD(+)
Not found in this genome: NqrA (COG1726), NqrB (COG1805), NqrC (COG2869), NqrD (COG1347), NqrE (COG2209), NqrM (COG2991)
